A KEGG organism pathway
Organism: Neisseria elongata (Prokaryotes > Bacteria > Betaproteobacteria > Neisseria)
Projected from a reference pathway through KEGG orthologs, so not all of it need apply to this organism.

Reaction sequence 1
1. L-Glutamate => gamma-L-Glutamyl-L-cysteine. ATP + L-Glutamate + L-Cysteine <=> ADP + Orthophosphate + gamma-L-Glutamyl-L-cysteine (R00894, EC 6.3.2.2). Catalysed by glutamate---cysteine ligase: NELON_05480.
2. gamma-L-Glutamyl-L-cysteine => Glutathione. ATP + gamma-L-Glutamyl-L-cysteine + Glycine <=> ADP + Orthophosphate + Glutathione (R00497, EC 6.3.2.3). Catalysed by glutathione synthase: NELON_09675.

Further reactions
- Cys-Gly => Glycine + L-Cysteine. Cys-Gly + H2O <=> L-Cysteine + Glycine (R00899, EC 3.4.11.1, 3.4.11.2). Catalysed by leucyl aminopeptidase: NELON_02115; aminopeptidase N: pepN (NELON_02340).
- RX + Glutathione => R-S-Glutathione. RX + Glutathione <=> Halide + R-S-Glutathione (R03522, EC 2.5.1.18). Catalysed by glutathione S-transferase: NELON_03850.
- R-S-Cysteinylglycine => S-Substituted L-cysteine + Glycine. R-S-Cysteinylglycine + H2O <=> S-Substituted L-cysteine + Glycine (R04951, EC 3.4.11.1, 3.4.11.2). Catalysed by leucyl aminopeptidase: NELON_02115; aminopeptidase N: pepN.
- Glutathione => Glutathione disulfide. 2 Glutathione + ROOH <=> Glutathione disulfide + H2O + ROH (R12578, EC 1.11.1.27). Catalysed by glutathione-dependent peroxiredoxin: NELON_03255.
- NADP+ => NADPH. Isocitrate + NADP+ <=> 2-Oxoglutarate + CO2 + NADPH + H+ (R00267, EC 1.1.1.42). Catalysed by isocitrate dehydrogenase: NELON_03605.
- NADP+ => NADPH. 6-Phospho-D-gluconate + NADP+ <=> D-Ribulose 5-phosphate + CO2 + NADPH + H+ (R01528, EC 1.1.1.44). Catalysed by 6-phosphogluconate dehydrogenase: NELON_00885.
- NADP+ => NADPH. beta-D-Glucose 6-phosphate + NADP+ <=> D-Glucono-1,5-lactone 6-phosphate + NADPH + H+ (R02736, EC 1.1.1.363, 1.1.1.49). Catalysed by glucose-6-phosphate 1-dehydrogenase: NELON_03065.
- Putrescine => Spermidine. S-Adenosylmethioninamine + Putrescine <=> 5'-Methylthioadenosine + Spermidine (R01920, EC 2.5.1.16). Catalysed by spermidine synthase: NELON_04460, NELON_04465.
- Cadaverine => Aminopropylcadaverine. S-Adenosylmethioninamine + Cadaverine <=> 5'-Methylthioadenosine + Aminopropylcadaverine (R08359, EC 2.5.1.16). Catalysed by spermidine synthase: NELON_04460, NELON_04465.

This pathway is Glutathione metabolism - Neisseria elongata.
KEGG pathway nel00480
Class: Metabolism > Metabolism of other amino acids

Modules complete in this genome
- Glutathione biosynthesis, glutamate => glutathione (M00118)
